Organism: Brachypodium distachyon
Source: MapMan bin assignment (PLAZA 5.0)

Factor (1):
LOC100843808

MapMan bin: Cellular respiration > oxidative phosphorylation > NADH dehydrogenase complex > assembly
Identifier: 2.4.1.5
Parent bin: Cellular respiration > oxidative phosphorylation > NADH dehydrogenase complex
Child terms with annotated genes: Cellular respiration > oxidative phosphorylation > NADH dehydrogenase complex > assembly > assembly factor (CIAF1) (1)
